Organism: Phycicoccus endophyticus. Proteins placed by automatic annotation (unreviewed entries).

Sub-pathway: 2-amino-4-hydroxy-6-hydroxymethyl-7,8-dihydropteridine diphosphate from 7,8-dihydroneopterin triphosphate
Step 4 of 4: 2-amino-4-hydroxy-6-hydroxymethyldihydropteridine diphosphokinase (EC 2.7.6.3); dihydroneopterin aldolase (EC 4.1.2.25). Genes: folK (H9L10_10935, A0A7G9QZM4)
  6-hydroxymethyl-7,8-dihydropterin + ATP = (7,8-dihydropterin-6-yl)methyl diphosphate + AMP + H(+) [RHEA:11412]
  7,8-dihydroneopterin = 6-hydroxymethyl-7,8-dihydropterin + glycolaldehyde [RHEA:10540]

Sub-pathway: 5,6,7,8-tetrahydrofolate from 7,8-dihydrofolate
Step 1 of 1: dihydrofolate reductase (EC 1.5.1.3). Genes: H9L10_04120 (A0A7G9R3R2)
  (6S)-5,6,7,8-tetrahydrofolate + NADP(+) = 7,8-dihydrofolate + NADPH + H(+) [RHEA:15009]

Pathway: tetrahydrofolate biosynthesis (cofactor biosynthesis) in Phycicoccus endophyticus.
